Organism: Candidatus Syntrophocurvum alkaliphilum, genome GCF_009734445.1 (Clostridia); 13 of 15 orthologous groups of one pathway present.

- AccA, Acetyl-CoA carboxylase alpha subunit (COG0825; EC 6.4.1.2): SYNTR_RS00560 (WP_156202675.1, 316 aa)
- AccB, Biotin carboxyl carrier protein (COG0511): SYNTR_RS01750 (WP_156202901.1, 636 aa)
- AccD, Acetyl-CoA carboxylase beta subunit (COG0777; EC 6.4.1.2): SYNTR_RS00565 (WP_156202676.1, 285 aa)
- FabD, Malonyl CoA-acyl carrier protein transacylase (COG0331; EC 2.3.1.39): SYNTR_RS00590 (WP_156202681.1, 307 aa)
- FabH, 3-oxoacyl-[acyl-carrier-protein] synthase III (COG0332; EC 2.3.1.41;EC 2.3.1.180): SYNTR_RS00600 (WP_156202683.1, 330 aa)
- FabG, 3-oxoacyl-[acyl-carrier-protein] reductase (COG1028; EC 1.1.1.100): SYNTR_RS00370 (WP_156202641.1, 255 aa), SYNTR_RS00520 (WP_156202668.1, 256 aa), SYNTR_RS00585 (WP_156202680.1, 247 aa), SYNTR_RS04835 (WP_156203466.1, 255 aa)
- FabA, 3-hydroxymyristoyl/3-hydroxydecanoyl-[acyl carrier protein] dehydratase (COG0764; EC 4.2.1.59): SYNTR_RS00570 (WP_156202677.1, 142 aa)
- FabB, 3-oxoacyl-[acyl-carrier-protein] synthase (COG0304; EC 2.3.1.41): SYNTR_RS00575 (WP_156202678.1, 414 aa)
- PaaJ, Acetyl-CoA acetyltransferase (COG0183; EC 2.3.1.9): SYNTR_RS00290 (WP_156202625.1, 393 aa), SYNTR_RS00340 (WP_156202635.1, 401 aa), SYNTR_RS02265 (WP_156202995.1, 393 aa), SYNTR_RS04245 (WP_156203359.1, 388 aa), SYNTR_RS07460 (WP_243140156.1, 401 aa)
- FadB, 3-hydroxyacyl-CoA dehydrogenase (COG1250; EC 1.1.1.35): SYNTR_RS00285 (WP_156202624.1, 283 aa), SYNTR_RS00315 (WP_156202630.1, 283 aa), SYNTR_RS03570 (WP_156203232.1, 282 aa)
- CaiD, Enoyl-CoA hydratase/carnithine racemase (COG1024; EC 4.2.1.17;EC 4.2.1.149): SYNTR_RS00345 (WP_156202636.1, 260 aa), SYNTR_RS07880 (WP_156203998.1, 265 aa)
- CaiA, Acyl-CoA dehydrogenase (COG1960; EC 1.3.99.-): SYNTR_RS00295 (WP_156202626.1, 380 aa), SYNTR_RS00320 (WP_156202631.1, 380 aa), SYNTR_RS00350 (WP_156202637.1, 382 aa), SYNTR_RS06610 (WP_156203780.1, 534 aa), SYNTR_RS07785 (WP_156203983.1, 385 aa)
- AcpP, Acyl carrier protein (COG0236): SYNTR_RS00580 (WP_156202679.1, 77 aa), SYNTR_RS02380 (WP_156203017.1, 82 aa)
Not found in this genome: AccC (COG0439), FabI (COG0623)

Pathway or system: Fatty acids biosynthesis.
